Organism: Anthoceros agrestis
Source: MapMan bin assignment (PLAZA 5.0)

C1-class protease (3):
AagrBONN_evm.TU.Sc2ySwM_117.4089, AagrBONN_evm.TU.Sc2ySwM_117.76, AagrBONN_evm.TU.Sc2ySwM_362.492

C2-class calcium-activated protease (1):
AagrBONN_evm.TU.Sc2ySwM_344.939

C13-class asparaginyl endopeptidase (1):
AagrBONN_evm.TU.Sc2ySwM_368.500

C15-class pyrrolidone-carboxylate (1):
AagrBONN_evm.TU.Sc2ySwM_228.3516

C26-class gamma-glutamyl (2):
AagrBONN_evm.TU.Sc2ySwM_117.3927, AagrBONN_evm.TU.Sc2ySwM_228.1222

C50-class protease separase (1):
AagrBONN_evm.TU.Sc2ySwM_117.1581

C97-class (3):
AagrBONN_evm.TU.Sc2ySwM_117.3750 AagrBONN_evm.TU.Sc2ySwM_228.3080 AagrBONN_evm.TU.Sc2ySwM_117.1479

MapMan bin: Protein homeostasis > proteolysis > cysteine-type peptidase activities
Identifier: 19.4.1
Parent bin: Protein homeostasis > proteolysis
Child terms with annotated genes: Protein homeostasis > proteolysis > cysteine-type peptidase activities > C1-class protease (Papain) (3); Protein homeostasis > proteolysis > cysteine-type peptidase activities > C2-class calcium-activated protease (Phytocalpain) (1); Protein homeostasis > proteolysis > cysteine-type peptidase activities > C13-class asparaginyl endopeptidase (Legumain) (1); Protein homeostasis > proteolysis > cysteine-type peptidase activities > C15-class pyrrolidone-carboxylate peptidase (1); Protein homeostasis > proteolysis > cysteine-type peptidase activities > C26-class gamma-glutamyl peptidase (2); Protein homeostasis > proteolysis > cysteine-type peptidase activities > C50-class protease separase (AESP) (1); Protein homeostasis > proteolysis > cysteine-type peptidase activities > C97-class peptidase (PPPDE) (3)
